Glycerophospholipid metabolism - Methanocaldococcus jannaschii
KEGG pathway mja00564
Organism: Methanocaldococcus jannaschii (Prokaryotes > Archaea > Methanobacteriota > Methanocaldococcus)
Projected from a reference pathway through KEGG orthologs, so not all of it need apply to this organism.
Class: Metabolism > Lipid metabolism

Reactions
Phosphatidylserine => Phosphatidylethanolamine. Phosphatidylserine <=> Phosphatidylethanolamine + CO2 (R02055, EC 4.1.1.65). Catalysed by phosphatidylserine decarboxylase: MJ_0817.
Glycerone phosphate => sn-Glycerol 1-phosphate. sn-Glycerol 1-phosphate + NAD+ <=> Glycerone phosphate + NADH + H+ (R05679, EC 1.1.1.261). Catalysed by glycerol-1-phosphate dehydrogenase [NAD(P)+]: MJ_0712.
sn-Glycerol 1-phosphate => 3-(O-Geranylgeranyl)-sn-glycerol 1-phosphate. Geranylgeranyl diphosphate + sn-Glycerol 1-phosphate <=> Diphosphate + 3-(O-Geranylgeranyl)-sn-glycerol 1-phosphate (R04158, EC 2.5.1.41). Catalysed by phosphoglycerol geranylgeranyltransferase: MJ_1250.
3-(O-Geranylgeranyl)-sn-glycerol 1-phosphate => 2,3-Bis-(O-geranylgeranyl)-sn-glycerol 1-phosphate. Geranylgeranyl diphosphate + 3-(O-Geranylgeranyl)-sn-glycerol 1-phosphate <=> Diphosphate + 2,3-Bis-(O-geranylgeranyl)-sn-glycerol 1-phosphate (R04520, EC 2.5.1.42). Catalysed by geranylgeranylglycerol-phosphate geranylgeranyltransferase: MJ_0279.
2,3-Bis-(O-geranylgeranyl)-sn-glycerol 1-phosphate => CDP-2,3-bis-(O-geranylgeranyl)-sn-glycerol. CTP + 2,3-Bis-(O-geranylgeranyl)-sn-glycerol 1-phosphate <=> Diphosphate + CDP-2,3-bis-(O-geranylgeranyl)-sn-glycerol (R08966, EC 2.7.7.67). Catalysed by CDP-2,3-bis-(O-geranylgeranyl)-sn-glycerol synthase: MJ_1600.
CDP-2,3-bis-(O-geranylgeranyl)-sn-glycerol => 2,3-Bis-(O-geranylgeranyl)-sn-glycero-1-phospho-L-serine. CDP-2,3-bis-(O-geranylgeranyl)-sn-glycerol + L-Serine <=> CMP + 2,3-Bis-(O-geranylgeranyl)-sn-glycero-1-phospho-L-serine (R10255, EC 2.7.8.38). Catalysed by archaetidylserine synthase: MJ_1212.
2,3-Bis-(O-geranylgeranyl)-sn-glycerol 1-phosphate => 2,3-Bis-(O-phytanyl)-sn-glycerol 1-phosphate. 2,3-Bis-(O-phytanyl)-sn-glycerol 1-phosphate + 8 NAD+ <=> 2,3-Bis-(O-geranylgeranyl)-sn-glycerol 1-phosphate + 8 NADH + 8 H+ (R10325, EC 1.3.1.101). Catalysed by digeranylgeranylglycerophospholipid reductase: MJ_0532.
2,3-Bis-(O-geranylgeranyl)-sn-glycerol 1-phosphate => 2,3-Bis-(O-phytanyl)-sn-glycerol 1-phosphate. 2,3-Bis-(O-phytanyl)-sn-glycerol 1-phosphate + 8 NADP+ <=> 2,3-Bis-(O-geranylgeranyl)-sn-glycerol 1-phosphate + 8 NADPH + 8 H+ (R10326, EC 1.3.1.101). Catalysed by digeranylgeranylglycerophospholipid reductase: MJ_0532.
2,3-Bis-(O-geranylgeranyl)-sn-glycerol 1-phosphate => 2,3-Bis-(O-phytanyl)-sn-glycerol 1-phosphate. 2,3-Bis-(O-phytanyl)-sn-glycerol 1-phosphate + Acceptor <=> 2,3-Bis-(O-geranylgeranyl)-sn-glycerol 1-phosphate + Reduced acceptor (R10331, EC 1.3.7.11). Catalysed by digeranylgeranylglycerophospholipid reductase: MJ_0532.
Glycerone phosphate => sn-Glycerol 1-phosphate. sn-Glycerol 1-phosphate + NADP+ <=> Glycerone phosphate + NADPH + H+ (R05680, EC 1.1.1.261). Catalysed by glycerol-1-phosphate dehydrogenase [NAD(P)+]: MJ_0712.

Compounds on the reference map, across all species
Acyl-CoA; L-Serine; Acetaldehyde; sn-Glycerol 3-phosphate; Glycerone phosphate; Choline; Phosphatidylcholine; Ethanolamine; CDP-diacylglycerol; CDP-choline; Phosphatidylglycerol; Ethanolamine phosphate; Phosphatidylethanolamine; Phosphatidate; CDP-glycerol; CDP-ethanolamine; Choline phosphate; sn-Glycerol 1-phosphate; 1,2-Diacyl-sn-glycerol; sn-Glycero-3-phosphocholine; 1-Acyl-sn-glycerol 3-phosphate; 1-Phosphatidyl-D-myo-inositol; N-Methylethanolamine phosphate; sn-Glycero-3-phosphoethanolamine; Phosphatidyl-N-methylethanolamine; Acetylcholine; Phosphatidylserine; Acylglycerone phosphate; 1-Acylglycerophosphoinositol; L-Serine-phosphoethanolamine; Phosphatidylglycerophosphate; 2-Acyl-sn-glycerol 3-phosphate; 1-Acyl-sn-glycero-3-phosphocholine; 2-Acyl-sn-glycero-3-phosphocholine; Phosphatidyl-N-dimethylethanolamine; 1-Acyl-sn-glycero-3-phosphoethanolamine; 3-(O-Geranylgeranyl)-sn-glycerol 1-phosphate; 2,3-Bis-(O-geranylgeranyl)-sn-glycerol 1-phosphate; 2-Acyl-sn-glycero-3-phosphoethanolamine; 2-Acyl-sn-glycero-3-phosphoserine; Aminoacyl-phosphatidylglycerol; Cardiolipin; Triethanolamine; Diethanolamine; Phosphodimethylethanolamine; CDP-2,3-bis-(O-geranylgeranyl)-sn-glycerol; 1-Acyl-sn-glycero-3-phosphoserine; 1-Acyl-sn-glycero-3-phosphoglycerol; Monolysocardiolipin; Diacylglycerylhomoserine; Diacylglyceryl-N,N,N-trimethylhomoserine; 2,3-Bis-(O-geranylgeranyl)-sn-glycero-1-phospho-L-serine; 2,3-Bis-(O-phytanyl)-sn-glycerol 1-phosphate; Heptaprenylglyceryl phosphate; Heptaprenylglycerol; Diacetylheptaprenylglycerol

Related pathways
Glycolysis / Gluconeogenesis; Glycine, serine and threonine metabolism; Inositol phosphate metabolism; Pyruvate metabolism
